# Cornified envelope formation - Metarhizium brunneum
KEGG pathway mbrn04382
Organism: Metarhizium brunneum (Eukaryotes > Fungi > Ascomycetes > Sordariomycetes)
Genes are placed on KEGG's reference pathway by orthology. The organism may not use every step.
Class: Organismal Systems > Development and regeneration

## Genes
* lcb2 (26240072): serine palmitoyltransferase [K00654; EC 2.3.1.50]
* lcb1 (26240128): serine palmitoyltransferase [K00654; EC 2.3.1.50]
* GCS1_1 (26244504): ceramide glucosyltransferase [K00720; EC 2.4.1.80]
* Padi3_1 (26242256): protein-arginine deiminase [K01481; EC 3.5.3.15]
* Padi2 (26243627): protein-arginine deiminase [K01481; EC 3.5.3.15]
* Padi3_0 (26245161): protein-arginine deiminase [K01481; EC 3.5.3.15]
* Padi3_3 (26246879): protein-arginine deiminase [K01481; EC 3.5.3.15]
* paa1 (26244838): serine/threonine-protein phosphatase 2A regulatory subunit A [K03456]
* pab1 (26243243): serine/threonine-protein phosphatase 2A regulatory subunit B [K04354]
* pph-1 (26237590): serine/threonine-protein phosphatase 2A catalytic subunit [K04382; EC 3.1.3.16]
* gsl-3 (26238148): 3-dehydrosphinganine reductase [K04708; EC 1.1.1.102]
* tsc10_0 (26246613): 3-dehydrosphinganine reductase [K04708; EC 1.1.1.102]
* tsc10_1 (26246688): 3-dehydrosphinganine reductase [K04708; EC 1.1.1.102]
* TRYP_13 (90968150): prostasin [K08664; EC 3.4.21.-]
* EPHX2_1 (26243586): soluble epoxide hydrolase / lipid-phosphate phosphatase [K08726; EC 3.3.2.10, 3.1.3.76]
* FAT1 (26246470): solute carrier family 27 (fatty acid transporter), member 1/4 [K08745; EC 6.2.1.-]
* PPP2R5D (26237989): serine/threonine-protein phosphatase 2A regulatory subunit B' [K11584]
